Organism: Selaginella moellendorffii
Source: MapMan bin assignment (PLAZA 5.0)

Genes assigned to this bin (1):
- SMO347G0479

MapMan bin: Cell cycle organisation > mitosis and meiosis > sister chromatid separation > cohesin regulator complex > component SCC3
Identifier: 13.3.4.1.5
Parent bin: Cell cycle organisation > mitosis and meiosis > sister chromatid separation > cohesin regulator complex
